Organism: Adonisia turfae CCMR0081. Proteins placed by automatic annotation (unreviewed entries).

Sub-pathway: 2-oxobutanoate from L-threonine
Step 1 of 1: threonine ammonia-lyase (EC 4.3.1.19). Genes: ilvA (DXZ20_02415, A0A6M0RFB5)
  L-threonine = 2-oxobutanoate + NH4(+) [RHEA:22108]

Sub-pathway: 2-oxobutanoate from pyruvate
Step 1 of 3: (R)-citramalate synthase (EC 2.3.3.21). Genes: cimA (DXZ20_14085, A0A6M0RKK1)
  pyruvate + acetyl-CoA + H2O = (3R)-citramalate + CoA + H(+) [RHEA:19045]

Sub-pathway: L-isoleucine from 2-oxobutanoate
Step 1 of 4: acetolactate synthase (EC 2.2.1.6). Genes: DXZ20_11525 (A0A6M0RJF9), ilvB (DXZ20_36665, A0A6M0RXW1)
  2 pyruvate + H(+) = (2S)-2-acetolactate + CO2 [RHEA:25249]
Step 2 of 4: ketol-acid reductoisomerase (NADP(+)) (EC 1.1.1.86); ketol-acid reductoisomerase [NAD(P)(+)] (EC 1.1.1.383). Genes: ilvC (DXZ20_22285, A0A6M0RRH3)
  (2R)-2,3-dihydroxy-3-methylbutanoate + NADP(+) = (2S)-2-acetolactate + NADPH + H(+) [RHEA:22068]
  (2R,3R)-2,3-dihydroxy-3-methylpentanoate + NADP(+) = (S)-2-ethyl-2-hydroxy-3-oxobutanoate + NADPH + H(+) [RHEA:13493]
Step 4 of 4: branched-chain-amino-acid transaminase (EC 2.6.1.42). Genes: ilvE (DXZ20_28830, A0A6M0RTM7)
  L-leucine + 2-oxoglutarate = 4-methyl-2-oxopentanoate + L-glutamate [RHEA:18321]
  L-isoleucine + 2-oxoglutarate = (S)-3-methyl-2-oxopentanoate + L-glutamate [RHEA:24801]
  L-valine + 2-oxoglutarate = 3-methyl-2-oxobutanoate + L-glutamate [RHEA:24813]
Step 4 of 4: branched-chain-amino-acid transaminase (EC 2.6.1.42). Genes: ilvE (DXZ20_28085, A0A6M0RT63)
  L-isoleucine + 2-oxoglutarate = (S)-3-methyl-2-oxopentanoate + L-glutamate [RHEA:24801]
  L-valine + 2-oxoglutarate = 3-methyl-2-oxobutanoate + L-glutamate [RHEA:24813]
  L-leucine + 2-oxoglutarate = 4-methyl-2-oxopentanoate + L-glutamate [RHEA:18321]
Step 4 of 4: branched-chain-amino-acid transaminase (EC 2.6.1.42). Genes: ilvE (DXZ20_13720, A0A6M0RKJ2)
  L-valine + 2-oxoglutarate = 3-methyl-2-oxobutanoate + L-glutamate [RHEA:24813]
  L-isoleucine + 2-oxoglutarate = (S)-3-methyl-2-oxopentanoate + L-glutamate [RHEA:24801]
  L-leucine + 2-oxoglutarate = 4-methyl-2-oxopentanoate + L-glutamate [RHEA:18321]

Pathway: L-isoleucine biosynthesis (amino-acid biosynthesis) in Adonisia turfae CCMR0081.
